Terpenoid backbone biosynthesis - Pectobacterium quasiaquaticum
KEGG pathway pqu00900
Organism: Pectobacterium quasiaquaticum (Prokaryotes > Bacteria > Enterobacteria > Pectobacterium)
Projected from a reference pathway through KEGG orthologs, so not all of it need apply to this organism.
Class: Metabolism > Metabolism of terpenoids and polyketides

Terpenoids, also known as isoprenoids, are a large class of natural products consisting of isoprene (C5) units. There are two biosynthetic pathways, the mevalonate pathway and the non-mevalonate pathway or the MEP/DOXP pathway, for the terpenoid building blocks: isopentenyl diphosphate (IPP) and dimethylallyl diphosphate (DMAPP). The action of prenyltransferases then generates higher-order building blocks: geranyl diphosphate (GPP), farsenyl diphosphate (FPP), and geranylgeranyl diphosphate (GGPP), which are the precursors of monoterpenoids (C10), sesquiterpenoids (C15), and diterpenoids (C20), respectively. Condensation of these building blocks gives rise to the precursors of sterols (C30) and carotenoids (C40). The MEP/DOXP pathway is absent in higher animals and fungi, but in green plants the MEP/DOXP and mevalonate pathways co-exist in separate cellular compartments. The MEP/DOXP pathway, operating in the plastids, is responsible for the formation of essential oil monoterpenes and linalyl acetate, some sesquiterpenes, diterpenes, and carotenoids and phytol. The mevalonate pathway, operating in the cytosol, gives rise to triterpenes, sterols, and most sesquiterpenes.

C5 isoprenoid biosynthesis, non-mevalonate pathway (module M00096, complete in this genome):
(1) D-Glyceraldehyde 3-phosphate + Pyruvate <=> 1-Deoxy-D-xylulose 5-phosphate. Pyruvate + D-Glyceraldehyde 3-phosphate <=> 1-Deoxy-D-xylulose 5-phosphate + CO2 (R05636, EC 2.2.1.7). Catalysed by 1-deoxy-D-xylulose-5-phosphate synthase: dxs (IG609_014940).
(2) 1-Deoxy-D-xylulose 5-phosphate => 2-C-Methyl-D-erythritol 4-phosphate. 2-C-Methyl-D-erythritol 4-phosphate + NADP+ <=> 1-Deoxy-D-xylulose 5-phosphate + NADPH + H+ (R05688, EC 1.1.1.267). Catalysed by 1-deoxy-D-xylulose-5-phosphate reductoisomerase: ispC (IG609_015335).
(3) 2-C-Methyl-D-erythritol 4-phosphate => 4-(Cytidine 5'-diphospho)-2-C-methyl-D-erythritol. 2-C-Methyl-D-erythritol 4-phosphate + CTP <=> 4-(Cytidine 5'-diphospho)-2-C-methyl-D-erythritol + Diphosphate (R05633, EC 2.7.7.60). Catalysed by 2-C-methyl-D-erythritol 4-phosphate cytidylyltransferase: ispD (IG609_004040).
(4) 4-(Cytidine 5'-diphospho)-2-C-methyl-D-erythritol => 2-Phospho-4-(cytidine 5'-diphospho)-2-C-methyl-D-erythritol. 4-(Cytidine 5'-diphospho)-2-C-methyl-D-erythritol + ATP <=> 2-Phospho-4-(cytidine 5'-diphospho)-2-C-methyl-D-erythritol + ADP (R05634, EC 2.7.1.148). Catalysed by 4-diphosphocytidyl-2-C-methyl-D-erythritol kinase: ispE (IG609_010460).
(5) 2-Phospho-4-(cytidine 5'-diphospho)-2-C-methyl-D-erythritol => 2-C-Methyl-D-erythritol 2,4-cyclodiphosphate. 2-Phospho-4-(cytidine 5'-diphospho)-2-C-methyl-D-erythritol <=> 2-C-Methyl-D-erythritol 2,4-cyclodiphosphate + CMP (R05637, EC 4.6.1.12). Catalysed by 2-C-methyl-D-erythritol 2,4-cyclodiphosphate synthase: ispF (IG609_004045).
(6) 2-C-Methyl-D-erythritol 2,4-cyclodiphosphate => 1-Hydroxy-2-methyl-2-butenyl 4-diphosphate. 2-C-Methyl-D-erythritol 2,4-cyclodiphosphate + 2 Reduced ferredoxin <=> 1-Hydroxy-2-methyl-2-butenyl 4-diphosphate + H2O + 2 Oxidized ferredoxin (R08689, EC 1.17.7.1). Catalysed by (E)-4-hydroxy-3-methylbut-2-enyl-diphosphate synthase: ispG (IG609_005640). Alternatively: 1-Hydroxy-2-methyl-2-butenyl 4-diphosphate + H2O + Oxidized flavodoxin <=> 2-C-Methyl-D-erythritol 2,4-cyclodiphosphate + Reduced flavodoxin (R10859, EC 1.17.7.3). Catalysed by (E)-4-hydroxy-3-methylbut-2-enyl-diphosphate synthase: ispG.
(7) 1-Hydroxy-2-methyl-2-butenyl 4-diphosphate => Isopentenyl diphosphate. 1-Hydroxy-2-methyl-2-butenyl 4-diphosphate + 2 Reduced ferredoxin + 2 H+ <=> Isopentenyl diphosphate + 2 Oxidized ferredoxin + H2O (R05884, EC 1.17.7.4). Catalysed by 4-hydroxy-3-methylbut-2-en-1-yl diphosphate reductase: ispH (IG609_017205).
(8) Isopentenyl diphosphate <=> Dimethylallyl diphosphate (R01123, EC 5.3.3.2). Catalysed by isopentenyl-diphosphate Delta-isomerase: idi (IG609_012575).

C10-C20 isoprenoid biosynthesis, bacteria (module M00364, complete in this genome):
(1) Dimethylallyl diphosphate + Isopentenyl diphosphate => Geranyl diphosphate. Dimethylallyl diphosphate + Isopentenyl diphosphate <=> Diphosphate + Geranyl diphosphate (R01658, EC 2.5.1.1). Catalysed by farnesyl diphosphate synthase: ispA (IG609_014935).
(2) Geranyl diphosphate + Isopentenyl diphosphate => trans,trans-Farnesyl diphosphate. Geranyl diphosphate + Isopentenyl diphosphate <=> Diphosphate + trans,trans-Farnesyl diphosphate (R02003, EC 2.5.1.10). Catalysed by farnesyl diphosphate synthase: ispA.
(3) trans,trans-Farnesyl diphosphate + Isopentenyl diphosphate => Geranylgeranyl diphosphate. Reaction R02061. No gene is listed for this step.

Further reactions:
- trans-Anhydromevalonate 5-phosphate => Isopentenyl phosphate. trans-Anhydromevalonate 5-phosphate <=> Isopentenyl phosphate + CO2 (R12895, EC 4.1.1.126). Catalysed by flavin prenyltransferase: IG609_006440.
- 1-Hydroxy-2-methyl-2-butenyl 4-diphosphate => Dimethylallyl diphosphate. Dimethylallyl diphosphate + 2 Oxidized ferredoxin + H2O <=> 1-Hydroxy-2-methyl-2-butenyl 4-diphosphate + 2 Reduced ferredoxin + 2 H+ (R08210, EC 1.17.7.4). Catalysed by 4-hydroxy-3-methylbut-2-en-1-yl diphosphate reductase: ispH.
- trans,trans-Farnesyl diphosphate => di-trans,poly-cis-Undecaprenyl diphosphate. trans,trans-Farnesyl diphosphate + 8 Isopentenyl diphosphate <=> di-trans,poly-cis-Undecaprenyl diphosphate + 8 Diphosphate (R06447, EC 2.5.1.31). Catalysed by undecaprenyl diphosphate synthase: ispU (IG609_015330).
- trans,trans-Farnesyl diphosphate => all-trans-Octaprenyl diphosphate. trans,trans-Farnesyl diphosphate + 5 Isopentenyl diphosphate <=> all-trans-Octaprenyl diphosphate + 5 Diphosphate (R09248, EC 2.5.1.90). Catalysed by octaprenyl-diphosphate synthase: ispB (IG609_002895).

Compounds on the reference map, across all species:
Pyruvate; Acetyl-CoA; D-Glyceraldehyde 3-phosphate; Isopentenyl diphosphate; Dimethylallyl diphosphate; Acetoacetyl-CoA; Geranyl diphosphate; Geranylgeranyl diphosphate; (S)-3-Hydroxy-3-methylglutaryl-CoA; (R)-Mevalonate; trans,trans-Farnesyl diphosphate; (R)-5-Phosphomevalonate; (2E,6E)-Farnesol; (R)-5-Diphosphomevalonate; all-trans-Hexaprenyl diphosphate; cis-1,4-Polyisoprene; 2-trans,6-trans-Farnesal; all-trans-Nonaprenyl diphosphate; all-trans-Octaprenyl diphosphate; all-trans-Heptaprenyl diphosphate; Protein C-terminal S-farnesyl-L-cysteine; di-trans,poly-cis-Undecaprenyl diphosphate; Protein C-terminal S-farnesyl-L-cysteine methyl ester; Phytyl diphosphate; ditrans,polycis-Polyprenyl diphosphate; Polyprenol; 2-C-Methyl-D-erythritol 4-phosphate; 4-(Cytidine 5'-diphospho)-2-C-methyl-D-erythritol; 2-Phospho-4-(cytidine 5'-diphospho)-2-C-methyl-D-erythritol; 1-Deoxy-D-xylulose 5-phosphate; 2-C-Methyl-D-erythritol 2,4-cyclodiphosphate; 1-Hydroxy-2-methyl-2-butenyl 4-diphosphate; Isoprene; 2-cis,6-trans-Farnesyl diphosphate; all-trans-Decaprenyl diphosphate; trans,octacis-Decaprenyl diphosphate; Farnesylcysteine; 2-cis,6-cis-Farnesyl diphosphate; tritrans,heptacis-Undecaprenyl diphosphate; trans,polycis-Polyprenyl diphosphate; S-Farnesyl protein; trans,trans-Farnesyl phosphate; Isopentenyl phosphate; (R)-Mevalonate 3-phosphate; (R)-Mevalonate 3,5-bisphosphate; trans-Anhydromevalonate 5-phosphate

Modules complete in this genome:
- C10-C20 isoprenoid biosynthesis, bacteria (M00364)
- C5 isoprenoid biosynthesis, non-mevalonate pathway (M00096)

Related pathways:
- Glycolysis / Gluconeogenesis; Ubiquinone and other terpenoid-quinone biosynthesis; Cysteine and methionine metabolism
